# Ociad1
Organism: Mus musculus (translated from human by orthology)
Identifier: Q9CRD0
Protein name: OCIA domain-containing protein 1

Regulation collected from pathway and interaction resources:
Binding partners, no direction known: Slc30a3 [HINT, HuRI, IntAct; PMID 33961781, 32296183]